# Naphthalene degradation - Peribacillus muralis
KEGG pathway bmur00626
Organism: Peribacillus muralis (Prokaryotes > Bacteria > Bacilli > Peribacillus)
Genes are placed on KEGG's reference pathway by orthology. The organism may not use every step.
Class: Metabolism > Xenobiotics biodegradation and metabolism

## Reactions
* 1-Hydroxymethylnaphthalene => 1-Naphthaldehyde. 1-Hydroxymethylnaphthalene + NAD+ <=> 1-Naphthaldehyde + NADH + H+ (R06917, EC 1.1.1.1). Catalysed by S-(hydroxymethyl)glutathione dehydrogenase / alcohol dehydrogenase: ABE28_003780.
* (2-Naphthyl)methanol => 2-Naphthaldehyde. (2-Naphthyl)methanol + NAD+ <=> 2-Naphthaldehyde + NADH + H+ (R06927, EC 1.1.1.1). Catalysed by S-(hydroxymethyl)glutathione dehydrogenase / alcohol dehydrogenase: ABE28_003780.
